Pathway: Nicotinate and nicotinamide metabolism - Oleispira antarctica
KEGG pathway oai00760
Organism: Oleispira antarctica (Prokaryotes > Bacteria > other Gammaproteobacteria > Oleispira)
Genes are placed on KEGG's reference pathway by orthology. The organism may not use every step.
Class: Metabolism > Metabolism of cofactors and vitamins

NAD biosynthesis, aspartate => quinolinate => NAD (module M00115, complete in this genome):
1) L-Aspartate => Iminoaspartate. L-Aspartate + Oxygen <=> Iminoaspartate + Hydrogen peroxide (R00481, EC 1.4.3.16). Catalysed by L-aspartate oxidase: nadB (OLEAN_C14550).
2) Iminoaspartate => Quinolinate. Quinolinate + 2 H2O + Orthophosphate <=> Iminoaspartate + Glycerone phosphate (R04292, EC 2.5.1.72). Catalysed by quinolinate synthase: nadA (OLEAN_C25300).
3) Quinolinate => Nicotinate D-ribonucleotide. Nicotinate D-ribonucleotide + Diphosphate + CO2 <=> Quinolinate + 5-Phospho-alpha-D-ribose 1-diphosphate (R03348, EC 2.4.2.19). Catalysed by nicotinate-nucleotide pyrophosphorylase (carboxylating): nadC (OLEAN_C29880).
4) Nicotinate D-ribonucleotide <=> Deamino-NAD+. ATP + Nicotinate D-ribonucleotide <=> Diphosphate + Deamino-NAD+ (R03005, EC 2.7.7.18). Catalysed by nicotinate-nucleotide adenylyltransferase: nadD (OLEAN_C05240).
5) Deamino-NAD+ => NAD+. ATP + Deamino-NAD+ + L-Glutamine + H2O <=> AMP + Diphosphate + NAD+ + L-Glutamate (R00257, EC 6.3.5.1). Catalysed by NAD+ synthase (glutamine-hydrolysing): OLEAN_C05970.

Further reactions:
  Nicotinate D-ribonucleotide => Nicotinate D-ribonucleoside. Nicotinate D-ribonucleotide + H2O <=> Nicotinate D-ribonucleoside + Orthophosphate (R03346, EC 3.1.3.5). Catalysed by 5'-nucleotidase: OLEAN_C37930; 5'/3'-nucleotidase: surE (OLEAN_C28340).
  Deamino-NAD+ => Nicotinate D-ribonucleotide. Deamino-NAD+ + H2O <=> AMP + Nicotinate D-ribonucleotide (R03004, EC 3.6.1.9). Catalysed by nucleoside triphosphate diphosphatase: OLEAN_C14710.
  NAD+ => Nicotinamide D-ribonucleotide. NAD+ + H2O <=> AMP + Nicotinamide D-ribonucleotide (R00103, EC 3.6.1.9). Catalysed by nucleoside triphosphate diphosphatase: OLEAN_C14710.
  Nicotinamide D-ribonucleotide <=> NAD+. ATP + Nicotinamide D-ribonucleotide <=> Diphosphate + NAD+ (R00137, EC 2.7.7.18). Catalysed by nicotinate-nucleotide adenylyltransferase: nadD.
  NAD+ => NADP+. ATP + NAD+ <=> ADP + NADP+ (R00104, EC 2.7.1.23). Catalysed by NAD+ kinase: ppnK (OLEAN_C15290).
  NAD+ <=> NADP+. NADPH + NAD+ <=> NADP+ + NADH (R00112, EC 1.6.1.1). Catalysed by NAD(P) transhydrogenase: sthA (OLEAN_C18130).
  NAD+ <=> NADP+. NADPH + NAD+ + H+ <=> NADP+ + NADH + H+ (R13176, EC 7.1.1.1). Catalysed by proton-translocating NAD(P)+ transhydrogenase subunit alpha: pntAB (OLEAN_C15050), pntAA (OLEAN_C15060); proton-translocating NAD(P)+ transhydrogenase subunit beta: pntB (OLEAN_C15040).
  Nicotinamide D-ribonucleotide <=> Nicotinamide. Nicotinamide D-ribonucleotide + Diphosphate <=> Nicotinamide + 5-Phospho-alpha-D-ribose 1-diphosphate (R01271, EC 2.4.2.12). Catalysed by nicotinamide phosphoribosyltransferase: pncB (OLEAN_C07600).
  Nicotinamide D-ribonucleotide => Nicotinamide-beta-riboside. Nicotinamide D-ribonucleotide + H2O <=> Nicotinamide-beta-riboside + Orthophosphate (R02323, EC 3.1.3.5). Catalysed by 5'-nucleotidase: OLEAN_C37930; 5'/3'-nucleotidase: surE.

Modules complete in this genome:
  NAD biosynthesis, aspartate => quinolinate => NAD (M00115)
